# RNA processing > RNA modification > mRNA polyadenylation > poly(A) RNA polymerase activity

Organism: Glycine max
Source: MapMan bin assignment (MapMan store resource 533)

RNA processing > RNA modification > mRNA polyadenylation > poly(A) RNA polymerase activity > poly(A) RNA polymerase (7):
LOC100815801, LOC100819294, LOC100783237, LOC100816915, LOC100802620, glyma.05g242500, LOC100798218

RNA processing > RNA modification > mRNA polyadenylation > poly(A) RNA polymerase activity > regulatory protein of poly(A) RNA polymerase activity (6):
- LOC100527139 (RNA recognition motif-containing protein)
- LOC100527545 (RRM domain-containing protein)
- LOC100784473 (polyadenylate-binding protein 2-like)
- LOC100789721 (polyadenylate-binding protein 2)
- LOC100791351 (polyadenylate-binding protein 2-like)
- LOC100809403 (polyadenylate-binding protein 2)

Identifier: 16.2.2.1
Parent bin: RNA processing > RNA modification > mRNA polyadenylation
Child terms with annotated genes: RNA processing > RNA modification > mRNA polyadenylation > poly(A) RNA polymerase activity > poly(A) RNA polymerase (7); RNA processing > RNA modification > mRNA polyadenylation > poly(A) RNA polymerase activity > regulatory protein of poly(A) RNA polymerase activity (6)
